# RNA biosynthesis > RNA polymerase II-dependent transcription > transcription co-activation > MEDIATOR complex > tail module > component MED16

Organism: Cucumis sativus
Source: MapMan bin assignment (MapMan store resource 536)

Genes assigned to this bin (1):
- csav3_1g012140

Identifier: 15.3.4.4.3.6
Parent bin: RNA biosynthesis > RNA polymerase II-dependent transcription > transcription co-activation > MEDIATOR complex > tail module
